DNA replication in Paracoccus shanxieyensis

Class: Genetic information processing. Proteins placed by automatic annotation (unreviewed entries).

Member: ribonucleoside-diphosphate reductase (EC 1.17.4.1). Genes: nrdE (GL284_09465, A0A6L6IY20), nrdF (GL284_09460, A0A6L6IZP4)
  a 2'-deoxyribonucleoside 5'-diphosphate + [thioredoxin]-disulfide + H2O = a ribonucleoside 5'-diphosphate + [thioredoxin]-dithiol [RHEA:23252]
